Molybdopterin biosynthesis in Pandoraea aquatica

Class: Cofactor biosynthesis. Proteins placed by automatic annotation (unreviewed entries).

Member: molybdopterin synthase (EC 2.8.1.12). Genes: PAQ31011_04468 (A0A5E4YDA6)
  2 [molybdopterin-synthase sulfur-carrier protein]-C-terminal-Gly-aminoethanethioate + cyclic pyranopterin phosphate + H2O = molybdopterin + 2 [molybdopterin-synthase sulfur-carrier protein]-C-terminal Gly-Gly + 2 H(+) [RHEA:26333]
Member: molybdopterin adenylyltransferase (EC 2.7.7.75). Genes: PAQ31011_03132 (A0A5E4W7L7)
  molybdopterin + ATP + H(+) = adenylyl-molybdopterin + diphosphate [RHEA:31331]
Member: molybdopterin molybdotransferase (EC 2.10.1.1). Genes: PAQ31011_02515 (A0A5E4VAD9), PAQ31011_04466 (A0A5E4YE40)
  adenylyl-molybdopterin + molybdate = Mo-molybdopterin + AMP + H(+) [RHEA:35047]
Member: GTP 3',8-cyclase (EC 4.1.99.22). Genes: moaA (PAQ31011_02518, A0A5E4V8G8)
  GTP + AH2 + S-adenosyl-L-methionine = (8S)-3',8-cyclo-7,8-dihydroguanosine 5'-triphosphate + 5'-deoxyadenosine + L-methionine + A + H(+) [RHEA:49576]
Member: cyclic pyranopterin monophosphate synthase (EC 4.6.1.17). Genes: moaC (PAQ31011_03799, A0A5E4XBT7)
  (8S)-3',8-cyclo-7,8-dihydroguanosine 5'-triphosphate = cyclic pyranopterin phosphate + diphosphate [RHEA:49580]
